# DNA replication - Francisella halioticida
KEGG pathway fha03030
Organism: Francisella halioticida (Prokaryotes > Bacteria > other Gammaproteobacteria > Francisella)
Derived from the reference map by orthology, which does not show that the pathway is active here.
Class: Genetic Information Processing > Replication and repair

A complex network of interacting proteins and enzymes is required for DNA replication. Generally, DNA replication follows a multistep enzymatic pathway. At the DNA replication fork, a DNA helicase (DnaB or MCM complex) precedes the DNA synthetic machinery and unwinds the duplex parental DNA in cooperation with the SSB or RPA. On the leading strand, replication occurs continuously in a 5 to 3 direction, whereas on the lagging strand, DNA replication occurs discontinuously by synthesis and joining of short Okazaki fragments. In prokaryotes, the leading strand replication apparatus consists of a DNA polymerase (pol III core), a sliding clamp (beta), and a clamp loader (gamma delta complex). The DNA primase (DnaG) is needed to form RNA primers. Normally, during replication of the lagging-strand DNA template, an RNA primer is removed either by an RNase H or by the 5 to 3 exonuclease activity of DNA pol I, and the DNA ligase joins the Okazaki fragments. In eukaryotes, three DNA polymerases (alpha, delta, and epsilon) have been identified. DNA primase forms a permanent complex with DNA polymerase alpha. PCNA and RFC function as a clamp and a clamp loader. FEN 1 and RNase H1 remove the RNA from the Okazaki fragments and DNA ligase I joins the DNA.

Genes
  CDV26_07745: DNA polymerase III subunit epsilon [K02342; EC 2.7.7.7]
  CDV26_08640: DNA polymerase III subunit alpha [K02337; EC 2.7.7.7]
  dnaX (CDV26_01570): DNA polymerase III, subunit gamma and tau [K02343; EC 2.7.7.7]
  CDV26_08330: DNA polymerase III subunit delta' [K02341; EC 2.7.7.7]
  holA (CDV26_01675): DNA polymerase III subunit delta [K02340; EC 2.7.7.7]
  CDV26_10125: DNA polymerase III subunit chi [K02339; EC 2.7.7.7]
  CDV26_00010: DNA polymerase III subunit beta [K02338; EC 2.7.7.7]
  CDV26_06260: replicative DNA helicase [K02314; EC 5.6.2.3]
  CDV26_06170: DNA primase [K02316; EC 2.7.7.101]
  CDV26_00965: single-stranded DNA-binding protein [K03111]
  CDV26_11550: single-stranded DNA-binding protein [K03111]
  CDV26_07220: ribonuclease HI [K03469; EC 3.1.26.4]
  CDV26_03085: ribonuclease HII [K03470; EC 3.1.26.4]
  CDV26_10495: DNA polymerase I [K02335; EC 2.7.7.7]
  CDV26_05055: DNA ligase (NAD(+)) LigA [K01972; EC 6.5.1.2]
